Organism: Pisum sativum
Source: MapMan bin assignment (PLAZA 5.0)

Component (2):
Psat2g188840, Psat7g171960

E2 component Ubc7/13/14 (4):
Psat0s137g0040, Psat7g217640, Psat5g282760, Psat6g235880

Adaptor component HRD3 (2):
Psat4g000160, Psat4g000240

Substrate recruitment component OS9 (1):
Psat1g021320

Plant-specific component EBS7 (1):
Psat1g145480

Plant-specific component PAWH (1):
Psat4g072760

MapMan bin: Protein homeostasis > ubiquitin-proteasome system > membrane-associated protein degradation > ER-associated protein degradation (ERAD) > HRD1 E3 ubiquitin ligase complex
Identifier: 19.2.4.2.1
Parent bin: Protein homeostasis > ubiquitin-proteasome system > membrane-associated protein degradation > ER-associated protein degradation (ERAD)
Child terms with annotated genes: Protein homeostasis > ubiquitin-proteasome system > membrane-associated protein degradation > ER-associated protein degradation (ERAD) > HRD1 E3 ubiquitin ligase complex > E3 ubiquitin ligase component HRD1 (2); Protein homeostasis > ubiquitin-proteasome system > membrane-associated protein degradation > ER-associated protein degradation (ERAD) > HRD1 E3 ubiquitin ligase complex > E2 ubiquitin-conjugating component Ubc7/13/14 (4); Protein homeostasis > ubiquitin-proteasome system > membrane-associated protein degradation > ER-associated protein degradation (ERAD) > HRD1 E3 ubiquitin ligase complex > adaptor protein component HRD3 (2); Protein homeostasis > ubiquitin-proteasome system > membrane-associated protein degradation > ER-associated protein degradation (ERAD) > HRD1 E3 ubiquitin ligase complex > substrate recruitment component OS9 (1); Protein homeostasis > ubiquitin-proteasome system > membrane-associated protein degradation > ER-associated protein degradation (ERAD) > HRD1 E3 ubiquitin ligase complex > associated plant-specific component EBS7 (1); Protein homeostasis > ubiquitin-proteasome system > membrane-associated protein degradation > ER-associated protein degradation (ERAD) > HRD1 E3 ubiquitin ligase complex > associated plant-specific component PAWH (1)
